Organism: Candidatus Mesenet longicola. Proteins placed by automatic annotation (unreviewed entries).

Sub-pathway: heme A from heme O
Step 1 of 1: heme a synthase (EC 1.17.99.9). Genes: ctaA (sL5_02980, A0A8J3HUT5)
  Fe(II)-heme o + 2 A + H2O = Fe(II)-heme a + 2 AH2 [RHEA:63388]

Pathway: heme A biosynthesis (porphyrin-containing compound metabolism) in Candidatus Mesenet longicola.
